DTTP biosynthesis in Bifidobacterium gallicum DSM 20093 = LMG 11596

Class: Pyrimidine metabolism. Proteins placed by automatic annotation (unreviewed entries).

Member: thymidylate synthase (EC 2.1.1.45). Genes: thyA (BGLCM_0314, D1NV41)
  dUMP + (6R)-5,10-methylene-5,6,7,8-tetrahydrofolate = 7,8-dihydrofolate + dTMP [RHEA:12104]
